AGORA2 Akkermansia muciniphila YL44: Thiamine metabolism
Organism: Akkermansia muciniphila YL44
8 reactions and 10 genes.

1. 4-amino-5-hydroxymethyl-2-methylpyrimidine synthetase
   5-amino-1-(5-phospho-D-ribosyl)imidazole + Water => 4-Amino-5-hydroxymethyl-2-methylpyrimidine + glycolaldehyde + 0.5 O2 + hydrogenphosphate  (cytosol)
   Genes: Akkermansia_muciniphila_YL44__.RAST.CDS.1139

2. hydroxymethylpyrimidine kinase (ATP), EC 2.7.1.49
   4-Amino-5-hydroxymethyl-2-methylpyrimidine + ATP => 4-Amino-2-methyl-5-phosphomethylpyrimidine + ADP + proton  (cytosol)
   Genes: Akkermansia_muciniphila_YL44__.RAST.CDS.1858

3. phosphomethylpyrimidine kinase, EC 2.7.4.7
   4-Amino-2-methyl-5-phosphomethylpyrimidine + ATP => 2-Methyl-4-amino-5-hydroxymethylpyrimidine diphosphate + ADP  (cytosol)
   Genes: Akkermansia_muciniphila_YL44__.RAST.CDS.1858

4. thiamine-phosphate diphosphorylase, EC 2.5.1.3
   2-Methyl-4-amino-5-hydroxymethylpyrimidine diphosphate + 4-Methyl-5-(2-phosphoethyl)-thiazole + proton => Diphosphate + Thiamin monophosphate  (cytosol)
   Genes: Akkermansia_muciniphila_YL44__.RAST.CDS.1325 or Akkermansia_muciniphila_YL44__.RAST.CDS.2027

5. thiamine-phosphate kinase, EC 2.7.4.16
   ATP + Thiamin monophosphate => ADP + Thiamine diphosphate  (cytosol)
   Genes: Akkermansia_muciniphila_YL44__.RAST.CDS.2287

6. 4-amino-2-methyl-5-phosphomethylpyrimidine synthetase
   5-amino-1-(5-phospho-D-ribosyl)imidazole + Water + Nicotinamide adenine dinucleotide => 4-Amino-2-methyl-5-phosphomethylpyrimidine + 2 Formate + 3 proton + Nicotinamide adenine dinucleotide - reduced  (cytosol)

7. hydroxyethylthiazole kinase, EC 2.7.1.50
   4-Methyl-5-(2-hydroxyethyl)-thiazole + ATP => 4-Methyl-5-(2-phosphoethyl)-thiazole + ADP + proton  (cytosol)
   Genes: Akkermansia_muciniphila_YL44__.RAST.CDS.1326

8. thiazole phosphate synthesis
   ATP + L-cysteine + 1-deoxy-D-xylulose 5-phosphate + L-tyrosine => 4-Hydroxy-benzyl alcohol + 4-Methyl-5-(2-phosphoethyl)-thiazole + L-alanine + AMP + Carbon dioxide + Water + proton + Diphosphate  (cytosol)
   Genes: Akkermansia_muciniphila_YL44__.RAST.CDS.2430 and unknown gene and Akkermansia_muciniphila_YL44__.RAST.CDS.2192 and unknown genes and (Akkermansia_muciniphila_YL44__.RAST.CDS.1817 or Akkermansia_muciniphila_YL44__.RAST.CDS.2133)

Genes: Akkermansia_muciniphila_YL44__.RAST.CDS.1139, Akkermansia_muciniphila_YL44__.RAST.CDS.1326, Akkermansia_muciniphila_YL44__.RAST.CDS.1858, Akkermansia_muciniphila_YL44__.RAST.CDS.2430, Akkermansia_muciniphila_YL44__.RAST.CDS.2192, Akkermansia_muciniphila_YL44__.RAST.CDS.1817, Akkermansia_muciniphila_YL44__.RAST.CDS.2133, Akkermansia_muciniphila_YL44__.RAST.CDS.2287, Akkermansia_muciniphila_YL44__.RAST.CDS.1325, Akkermansia_muciniphila_YL44__.RAST.CDS.2027